LPS core biosynthesis in Tistlia consotensis USBA 355

Class: Bacterial outer membrane biogenesis. Proteins placed by automatic annotation (unreviewed entries).

Member: lipid IVA 3-deoxy-D-manno-octulosonic acid transferase (EC 2.4.99.12). Genes: SAMN05428998_119115 (A0A1Y6CCB2)
  lipid IVA (E. coli) + CMP-3-deoxy-beta-D-manno-octulosonate = alpha-Kdo-(2->6)-lipid IVA (E. coli) + CMP + H(+) [RHEA:28066]
